Methylglyoxal degradation in Paecilomyces variotii

Class: Secondary metabolite metabolism. Proteins placed by automatic annotation (unreviewed entries).

Sub-pathway: (R)-lactate from methylglyoxal
Step 1 of 2: lactoylglutathione lyase (EC 4.4.1.5). Genes: C8Q69DRAFT_37069 (A0A443I6T7)
  (R)-S-lactoylglutathione = methylglyoxal + glutathione [RHEA:19069]
Step 2 of 2: hydroxyacylglutathione hydrolase (EC 3.1.2.6). Genes: C8Q69DRAFT_471300 (A0A443HSH5)
  an S-(2-hydroxyacyl)glutathione + H2O = a 2-hydroxy carboxylate + glutathione + H(+) [RHEA:21864]
